One subsystem of EMBL GEMs Nitratireductor basaltis RR3 28, a genome-scale metabolic model of Nitratireductor basaltis RR3 28: 15 reactions and 15 genes.
The model file names no subsystems; reactions are grouped by the subsystem or pathway that their identifiers have in BiGG, VMH, KEGG or MetaCyc, so a group may be only a fragment of its pathway.

1. Alcohol dehydrogenase (ethanol, NADP), EC 1.1.1.1, 1.1.1.184, 1.1.1.2
   Ethanol + NADP+ ⇌ Acetaldehyde + H+ + NADPH  (cytosol)
   Genes: WP_075996125.1

2. Enolase, EC 4.2.1.11
   D-Glycerate 2-phosphate ⇌ H2O + Phosphoenolpyruvate  (cytosol)
   Genes: WP_075996438.1

3. Pyruvate kinase, EC 2.7.1.40
   ADP + H+ + Phosphoenolpyruvate → ATP + Pyruvate  (cytosol)
   Genes: WP_075995812.1 or WP_075996000.1

4. Fructose-bisphosphatase, EC 3.1.3.11
   D-Fructose 1,6-bisphosphate + H2O → D-Fructose 6-phosphate + Phosphate  (cytosol)
   Genes: WP_075996510.1 or WP_075996964.1

5. Glucose 6 phosphate isomerase, EC 5.3.1.9
   Beta D glucose 6 phosphate ⇌ D-Fructose 6-phosphate  (cytosol)
   Genes: WP_075995866.1

6. Glucose-6-phosphate isomerase, EC 5.3.1.9
   D-Glucose 6-phosphate ⇌ D-Fructose 6-phosphate  (cytosol)
   Genes: WP_075995866.1

7. Glycine-cleavage complex, EC 1.8.1.4
   NAD+ + Dihydrolipolprotein → H+ + NADH + Lipoylprotein  (cytosol)
   Genes: WP_075995447.1

8. PEPCK re, EC 4.1.1.32
   GTP + Oxaloacetate → CO2 + GDP + Phosphoenolpyruvate  (cytosol)
   Genes: WP_075997721.1

9. Phosphoglycerate mutase, EC 5.4.2.12
   D-Glycerate 2-phosphate ⇌ 3-Phospho-D-glycerate  (cytosol)
   Genes: WP_075995372.1 or WP_075995760.1 or WP_075998063.1

10. Phosphoglycerate kinase, EC 2.7.2.3
   3-Phospho-D-glycerate + ATP ⇌ 3-Phospho-D-glyceroyl phosphate + ADP  (cytosol)
   Genes: WP_075997258.1

11. Glyceraldehyde-3-phosphate dehydrogenase, EC 1.2.1.59
   Glyceraldehyde 3-phosphate + NAD+ + Phosphate ⇌ 3-Phospho-D-glyceroyl phosphate + H+ + NADH  (cytosol)
   Genes: WP_075997256.1

12. Triose-phosphate isomerase, EC 5.3.1.1
   Dihydroxyacetone phosphate ⇌ Glyceraldehyde 3-phosphate  (cytosol)
   Genes: WP_075997258.1

13. Glycogen phosphorylase
   Glycogen + Phosphate → D-Glucose 1-phosphate  (cytosol)

14. Glucose-1-phosphate adenylyltransferase, EC 2.7.7.27
   ATP + D-Glucose 1-phosphate + H+ → ADPglucose + Diphosphate  (cytosol)
   Genes: WP_075997383.1

15. Glycogen synthase (ADPGlc), EC 2.4.1.21
   ADPglucose → ADP + Glycogen + H+  (cytosol)

Subsystem: Glycolysis / Gluconeogenesis